# Monobactam biosynthesis - Clavibacter zhangzhiyongii
KEGG pathway czh00261
Organism: Clavibacter zhangzhiyongii (Prokaryotes > Bacteria > Actinomycetota > Clavibacter)
Derived from the reference map by orthology, which does not show that the pathway is active here.
Class: Metabolism > Biosynthesis of other secondary metabolites

[Reactions]
* L-Aspartate => 4-Phospho-L-aspartate. ATP + L-Aspartate <=> ADP + 4-Phospho-L-aspartate (R00480, EC 2.7.2.4). Catalysed by aspartate kinase: H9X71_04135.
* Pyruvate + L-Aspartate 4-semialdehyde => (2S,4S)-4-Hydroxy-2,3,4,5-tetrahydrodipicolinate. L-Aspartate 4-semialdehyde + Pyruvate <=> (2S,4S)-4-Hydroxy-2,3,4,5-tetrahydrodipicolinate + H2O (R10147, EC 4.3.3.7). Catalysed by 4-hydroxy-tetrahydrodipicolinate synthase: dapA (H9X71_10220).
* (2S,4S)-4-Hydroxy-2,3,4,5-tetrahydrodipicolinate => 2,3,4,5-Tetrahydrodipicolinate. 2,3,4,5-Tetrahydrodipicolinate + NAD+ + H2O <=> (2S,4S)-4-Hydroxy-2,3,4,5-tetrahydrodipicolinate + NADH + H+ (R04198, EC 1.17.1.8). Catalysed by 4-hydroxy-tetrahydrodipicolinate reductase: H9X71_10240.
* (2S,4S)-4-Hydroxy-2,3,4,5-tetrahydrodipicolinate => 2,3,4,5-Tetrahydrodipicolinate. 2,3,4,5-Tetrahydrodipicolinate + NADP+ + H2O <=> (2S,4S)-4-Hydroxy-2,3,4,5-tetrahydrodipicolinate + NADPH + H+ (R04199, EC 1.17.1.8). Catalysed by 4-hydroxy-tetrahydrodipicolinate reductase: H9X71_10240.

[Other genes on the map]
* H9X71_04140: aspartate-semialdehyde dehydrogenase [K00133; EC 1.2.1.11]
